superpathway of fatty acid biosynthesis II (plant)

Organism: Arabidopsis thaliana Ler
Source: LerCyc enzyme list, placed on PMN pathways by enzyme name (computationally predicted pathway/genome database)

Reaction steps:
[fatty acid biosynthesis initiation I]
1. acetyl-CoA + a [carboxyl-carrier protein dimer]-N6-carboxybiotinyl-L-lysine => malonyl-CoA + a [biotin carboxyl-carrier-protein dimer]-N6-biotinyl-L-lysine (EC 2.1.3.15; RXN0-5055)
   no enzyme is linked to this step in the database
2. malonyl-CoA + a soluble [acyl-carrier protein] => coenzyme A + a malonyl-[acp] (EC 2.3.1.39; MALONYL-COA-ACP-TRANSACYL-RXN)
   enzyme: [acyl-carrier-protein] S-malonyltransferase, encoded by GENE-AXX17_AT2G26270, GENE-AXX17_ATUG03410
3. acetyl-CoA + a malonyl-[acp] + H+ => an acetoacetyl-[acp] + coenzyme A + CO2 (EC 2.3.1.180; 2.3.1.180-RXN)
   enzyme: beta-ketoacyl-ACP synthase, encoded by GENE-AXX17_AT1G55920, GENE-AXX17_AT3G53870
[palmitate biosynthesis II (bacteria and plants)]
4. an acetoacetyl-[acp] + NADPH + H+ => a (3R)-3-hydroxybutanoyl-[acp] + NADP+ (EC 1.1.1.100; RXN-9514)
   no enzyme is linked to this step in the database
5. a (3R)-3-hydroxybutanoyl-[acp] => H2O + a (2E)-but-2-enoyl-[acp] (EC 4.2.1.59; 4.2.1.58-RXN)
   no enzyme is linked to this step in the database
6. a (2E)-but-2-enoyl-[acp] + NADH + H+ => a butanoyl-[acp] + NAD+ (EC 1.3.1.9; RXN-9657)
   no enzyme is linked to this step in the database
7. a butanoyl-[acp] + a malonyl-[acp] + H+ => a 3-oxohexanoyl-[acp] + CO2 + a soluble [acyl-carrier protein] (EC 2.3.1.179, 2.3.1.41; RXN-9516)
   no enzyme is linked to this step in the database
8. a 3-oxohexanoyl-[acp] + NADPH + H+ => a (3R)-3-hydroxyhexanoyl-[acp] + NADP+ (EC 1.1.1.100; RXN-9518)
   no enzyme is linked to this step in the database
9. a (3R)-3-hydroxyhexanoyl-[acp] => a (2E)-hex-2-enoyl-[acp] + H2O (EC 4.2.1.59; RXN-9520)
   no enzyme is linked to this step in the database
10. a (2E)-hex-2-enoyl-[acp] + NADH + H+ => a hexanoyl-[acp] + NAD+ (EC 1.3.1.9; RXN-9658)
   no enzyme is linked to this step in the database
11. a hexanoyl-[acp] + a malonyl-[acp] + H+ => a 3-oxooctanoyl-[acp] + CO2 + a soluble [acyl-carrier protein] (EC 2.3.1.179, 2.3.1.41; RXN-9523)
   no enzyme is linked to this step in the database
12. a 3-oxooctanoyl-[acp] + NADPH + H+ => a (3R)-3-hydroxyoctanoyl-[acp] + NADP+ (EC 1.1.1.100; RXN-9524)
   no enzyme is linked to this step in the database
13. a (3R)-3-hydroxyoctanoyl-[acp] => a (2E)-oct-2-enoyl-[acp] + H2O (EC 4.2.1.59; 4.2.1.59-RXN)
   no enzyme is linked to this step in the database
14. a (2E)-oct-2-enoyl-[acp] + NADH + H+ => an octanoyl-[acp] + NAD+ (EC 1.3.1.9; RXN-9659)
   no enzyme is linked to this step in the database
15. an octanoyl-[acp] + a malonyl-[acp] + H+ => a 3-oxodecanoyl-[acp] + CO2 + a soluble [acyl-carrier protein] (EC 2.3.1.179, 2.3.1.41; RXN-9527)
   no enzyme is linked to this step in the database
16. a 3-oxodecanoyl-[acp] + NADPH + H+ => a (3R)-3-hydroxydecanoyl-[acp] + NADP+ (EC 1.1.1.100; RXN-9528)
   no enzyme is linked to this step in the database
17. a (3R)-3-hydroxydecanoyl-[acp] => a (2E)-dec-2-enoyl-[acp] + H2O (EC 4.2.1.59; RXN-9655)
   no enzyme is linked to this step in the database
18. a (2E)-dec-2-enoyl-[acp] + NADH + H+ => a decanoyl-[acp] + NAD+ (EC 1.3.1.9; RXN-9660)
   no enzyme is linked to this step in the database
19. a decanoyl-[acp] + a malonyl-[acp] + H+ => a 3-oxododecanoyl-[acp] + CO2 + a soluble [acyl-carrier protein] (EC 2.3.1.179, 2.3.1.41; RXN-9531)
   no enzyme is linked to this step in the database
20. a 3-oxododecanoyl-[acp] + NADPH + H+ => a (3R)-3-hydroxydodecanoyl-[acp] + NADP+ (EC 1.1.1.100; RXN-9532)
   no enzyme is linked to this step in the database
21. a (3R)-3-hydroxydodecanoyl-[acp] => a (2E)-dodec-2-enoyl-[acp] + H2O (EC 4.2.1.59; RXN-9533)
   no enzyme is linked to this step in the database
22. a (2E)-dodec-2-enoyl-[acp] + NADH + H+ => a dodecanoyl-[acp] + NAD+ (EC 1.3.1.9; RXN-9661)
   no enzyme is linked to this step in the database
23. a dodecanoyl-[acp] + a malonyl-[acp] + H+ => a 3-oxotetradecanoyl-[acp] + CO2 + a soluble [acyl-carrier protein] (EC 2.3.1.41, 2.3.1.179; RXN-9535)
   no enzyme is linked to this step in the database
24. a 3-oxotetradecanoyl-[acp] + NADPH + H+ => a (3R)-3-hydroxytetradecanoyl-[acp] + NADP+ (EC 1.1.1.100; RXN-9536)
   no enzyme is linked to this step in the database
25. a (3R)-3-hydroxytetradecanoyl-[acp] => a (2E)-tetradec-2-enoyl-[acp] + H2O (EC 4.2.1.59; RXN-9537)
   no enzyme is linked to this step in the database
26. a (2E)-tetradec-2-enoyl-[acp] + NADH + H+ => a myristoyl-[acp] + NAD+ (EC 1.3.1.9; RXN-9662)
   no enzyme is linked to this step in the database
27. a myristoyl-[acp] + a malonyl-[acp] + H+ => a 3-oxohexadecanoyl-[acp] + CO2 + a soluble [acyl-carrier protein] (EC 2.3.1.179, 2.3.1.41; RXN-9539)
   no enzyme is linked to this step in the database
28. a 3-oxohexadecanoyl-[acp] + NADPH + H+ => a (3R)-3-hydroxyhexadecanoyl-[acp] + NADP+ (EC 1.1.1.100; RXN-9540)
   no enzyme is linked to this step in the database
29. a (3R)-3-hydroxyhexadecanoyl-[acp] => H2O + a (2E)-hexadec-2-enoyl-[acp] (EC 4.2.1.59; 4.2.1.61-RXN)
   no enzyme is linked to this step in the database
30. a (2E)-hexadec-2-enoyl-[acp] + NADH + H+ => a palmitoyl-[acp] + NAD+ (EC 1.3.1.9; RXN-9663)
   no enzyme is linked to this step in the database
31. a palmitoyl-[acp] + H2O => palmitate + a soluble [acyl-carrier protein] + H+ (EC 3.1.2.14; RXN-9549)
   enzyme: palmitoyl-[acyl-carrier-protein] hydrolase, encoded by GENE-AXX17_AT1G36030, GENE-AXX17_AT1G60300
32. palmitate + coenzyme A + ATP => palmitoyl-CoA + diphosphate + AMP (EC 6.2.1.3; RXN-9623)
   enzyme: palmitate-CoA ligase, encoded by GENE-AXX17_AT4G12410, GENE-AXX17_AT2G44990, GENE-AXX17_AT5G27510, GENE-AXX17_AT3G05650, GENE-AXX17_AT1G43600, GENE-AXX17_AT2G03450, GENE-AXX17_AT1G57920, GENE-AXX17_AT4G27600, GENE-AXX17_AT2G45000, GENE-AXX17_AT1G72160
33. a dodecanoyl-[acp] + H2O => a soluble [acyl-carrier protein] + laurate + H+ (EC 3.1.2.21; 3.1.2.21-RXN)
   no enzyme is linked to this step in the database
   follows step 22
34. laurate + coenzyme A + ATP => lauroyl-CoA + diphosphate + AMP (EC 6.2.1.2, 6.2.1.3; RXN-16393)
   no enzyme is linked to this step in the database
[stearate biosynthesis II (bacteria and plants)]
35. a palmitoyl-[acp] + malonyl-CoA + H+ => a 3-oxooctadecanoyl-[acp] + CO2 + coenzyme A (EC 2.3.1.41; RXN-9632)
36. a 3-oxooctadecanoyl-[acp] + NADPH + H+ => a (3R)-3-hydroxyoctadecanoyl-[acp] + NADP+ (EC 1.1.1.100; RXN-9633)
37. a (3R)-3-hydroxyoctadecanoyl-[acp] => a (2E)-octadec-2-enoyl-[acp] + H2O (EC 4.2.1.59; RXN-9634)
38. a (2E)-octadec-2-enoyl-[acp] + NADH + H+ => a stearoyl-[acp] + NAD+ (EC 1.3.1.9; RXN-9635)
39. a stearoyl-[acp] + H2O => stearate + a soluble [acyl-carrier protein] + H+ (EC 3.1.2.14; RXN-9548)
40. stearate + coenzyme A + ATP => stearoyl-CoA + AMP + diphosphate (EC 6.2.1.3; RXN-16380)
[oleate biosynthesis I (plants)]
41. a stearoyl-[acp] + 2 reduced ferredoxin [iron-sulfur] cluster + dioxygen + 2 H+ => an oleoyl-[acp] + 2 oxidized ferredoxin [iron-sulfur] cluster + 2 H2O (EC 1.14.19.2; RXN-7903)
   enzyme: stearoyl-[acyl-carrier-protein] 9-desaturase, encoded by GENE-AXX17_AT3G01880, GENE-AXX17_AT5G15830, GENE-AXX17_AT1G39750, GENE-AXX17_AT5G15820, GENE-AXX17_AT3G01870, GENE-AXX17_AT2G41230, GENE-AXX17_AT3G01860
42. an oleoyl-[acp] + H2O => a soluble [acyl-carrier protein] + oleate + H+ (EC 3.1.2.14; 3.1.2.14-RXN)
   enzyme: Oleoyl-[acyl-carrier-protein] hydrolase, encoded by GENE-AXX17_AT3G27110, GENE-AXX17_AT4G14720, GENE-AXX17_AT1G08340
43. oleate + coenzyme A + ATP => oleoyl-CoA + AMP + diphosphate (EC 6.2.1.3; RXN-9644)
   enzyme: acyl-CoA synthetase, encoded by GENE-AXX17_AT4G12410, GENE-AXX17_AT2G44990, GENE-AXX17_AT5G27510, GENE-AXX17_AT3G05650, GENE-AXX17_AT1G43600, GENE-AXX17_AT2G03450, GENE-AXX17_AT1G57920, GENE-AXX17_AT4G27600, GENE-AXX17_AT2G45000, GENE-AXX17_AT1G72160

Genes (26): GENE-AXX17_AT2G26270, GENE-AXX17_ATUG03410, GENE-AXX17_AT1G55920, GENE-AXX17_AT3G53870, GENE-AXX17_AT1G36030, GENE-AXX17_AT1G60300, GENE-AXX17_AT4G12410, GENE-AXX17_AT2G44990, GENE-AXX17_AT5G27510, GENE-AXX17_AT3G05650, GENE-AXX17_AT1G43600, GENE-AXX17_AT2G03450, GENE-AXX17_AT1G57920, GENE-AXX17_AT4G27600, GENE-AXX17_AT2G45000, GENE-AXX17_AT1G72160, GENE-AXX17_AT3G01880, GENE-AXX17_AT5G15830, GENE-AXX17_AT1G39750, GENE-AXX17_AT5G15820, GENE-AXX17_AT3G01870, GENE-AXX17_AT2G41230, GENE-AXX17_AT3G01860, GENE-AXX17_AT3G27110, GENE-AXX17_AT4G14720, GENE-AXX17_AT1G08340

Identifier: PWY-5156
Pathway class: Fatty Acid Biosynthesis
Sub-pathways: palmitate biosynthesis II (bacteria and plants); oleate biosynthesis I (plants); fatty acid biosynthesis initiation I
Evidence in the reference record: computational

Summary (from the reference record of this pathway):
Fatty acid biosynthesis in plants mainly occurs in plastids, although mitochondria are also capable to synthesize fatty acids[PMID 14660674]. The active sites for fatty acid biosynthesis are photosynthetic leaf mesophyll cells, seeds, and oil-accumulating fruits. In plants, the initial condensation of an acetyl group and a malonyl group to give rise to acetoacetyl-ACP is carried out by the condensing enzyme isoform KAS III. The enzyme specifically uses the substrates acetyl-CoA and malonyl-ACP. There is no evidence for the existence, or physiological significance if exists, of a bacterial version of the initial condensation reaction, which utilizes acetyl-ACP and malonyl-ACP[PMID 12624762]. Acetoacetyl-ACP (a beta-ketoacyl-ACP) then enters the elongation cycle, composed of four reactions. One cycle extends the chain length of an acyl-ACP by two carbon units using malonyl-ACP as the carbon donor. The condensing enzyme isoforms KASI and KASII are responsible for elongation steps from C4 to C16, and from C16 to C18, respectively. Unlike their bacterial counterparts, plants KAS I and KAS II do not accept unsaturated acyl-ACP substrates. In most plants, the primary products of the fatty acid elongation cycle are 16:0-ACP and 18:0-ACP. The first double bond is then introduced to 18:0-ACP by delta9 18:0-ACP desaturase, which is ubiquitous to all plants. Additional double bonds are inserted to oleate and palmitate after they are incorporated into lipids (glycolipid desaturation, phospholipid desaturation). Plants also contain very long-chain fatty acids (chain length larger than 18). The additional chain elongation occurs via the very long chain fatty acid biosynthesis pathway (very long chain fatty acid biosynthesis I) located in the ER. Free fatty acids are released from acyl-ACPs and are exported out of plastids.
